One subsystem of cokagem C.okamuranus carotenoid curated, a genome-scale metabolic model of Cladosiphon okamuranus: 3 reactions and 6 genes.

1. lysophospholipid linoleoyltransferase
   CoA + a [glycerolipid]-linoleate => linoleoyl-CoA + a glycerolipid  (cytosol)
   Genes: (g16585.t1) or (g4327.t1) or (g6168.t1) or (g9473.t1)

2. lysophospholipid oleoyltransferase
   a glycerolipid + oleoyl-CoA <=> a [glycerolipid]-oleate + CoA  (cytosol)
   Genes: (g16585.t1) or (g4327.t1) or (g6168.t1) or (g9473.t1)

3. oleoyl-lipid 12-desaturase
   a [glycerolipid]-oleate + 2 a ferrocytochrome b5 + oxygen + 2 H+ => 2 H2O + a [glycerolipid]-linoleate + 2 a ferricytochrome b5  (cytosol)
   Genes: (g7093.t1) or (g15089.t1)

Genes: g16585.t1, g4327.t1, g6168.t1, g9473.t1, g7093.t1, g15089.t1

Subsystem: linoleate biosynthesis I (plants)